Glycosylphosphatidylinositol-anchor biosynthesis in Roseiflexus castenholzii DSM 13941

Class: Glycolipid biosynthesis. Proteins placed by automatic annotation (unreviewed entries).

Other members. Genes: Rcas_0761 (A7NHD5)
